Organism: Coleofasciculus chthonoplastes PCC 7420. Proteins placed by automatic annotation (unreviewed entries).

Other members. Genes: MC7420_2895 (B4VJZ8), MC7420_3794 (B4VU67)

Pathway: trehalose biosynthesis (glycan biosynthesis) in Coleofasciculus chthonoplastes PCC 7420.
